A KEGG organism pathway
Organism: Niveibacterium microcysteis (Prokaryotes > Bacteria > Betaproteobacteria > Niveibacterium)
Genes are placed on KEGG's reference pathway by orthology. The organism may not use every step.

Interactions and regulation (reference wiring, genes placed by orthology)
- Key: -> activation, -| inhibition, => induced expression, =| repressed expression, --- binding, -+- dissociation, ..> indirect effect, -/- lost interaction, ... state change.
- JY500_01015 [cheA] group (JY500_01015 [cheA], JY500_10095 [cheA], JY500_12080 [cheA], JY500_13175 [cheA], JY500_18175 [cheA]) -> cheY group (cheY, JY500_10100 [cheY], JY500_13180 [cheY], JY500_18185 [cheY]); JY500_13145 [cheB]/JY500_18150 [cheB]; JY500_12095 [cheV]/JY500_12100 [cheV] (phosphorylation)
- JY500_13145 [cheB]/JY500_18150 [cheB] -> JY500_00065 [mcp] group (JY500_00065 [mcp], JY500_01020 [mcp], JY500_01715 [mcp], JY500_01860 [mcp], JY500_02580 [mcp], JY500_05050 [mcp], JY500_05220 [mcp], JY500_07760 [mcp], JY500_08375 [mcp], JY500_09845 [mcp], JY500_09865 [mcp], JY500_12105 [mcp], JY500_13160 [mcp], JY500_13165 [mcp], JY500_13185 [mcp], JY500_14390 [mcp], JY500_14460 [mcp], JY500_14760 [mcp], JY500_14765 [mcp], JY500_16320 [mcp], JY500_18170 [mcp], JY500_18190 [mcp], JY500_18555 [mcp], JY500_19365 [mcp], JY500_20085 [mcp], JY500_20200 [mcp], JY500_20775 [mcp]); JY500_19220 [aer] (demethylation, inhibition)
- JY500_19220 [aer] -> the complex of JY500_01025 [cheW]/JY500_13170 [cheW]/JY500_18165 [cheW] + JY500_01015 [cheA] group
- JY500_00065 [mcp] group -> the complex of JY500_01025 [cheW]/JY500_13170 [cheW]/JY500_18165 [cheW] + JY500_01015 [cheA] group
- cheY group ..> the complex of fliN + fliM + fliG
- the complex of fliN + fliM + fliG ..> the complex of motA/JY500_09105 [motA] + motD/motB
- cheD/JY500_18155 [cheD] -> JY500_00065 [mcp] group; JY500_19220 [aer]
- JY500_13155 [cheR]/JY500_18160 [cheR] -> JY500_00065 [mcp] group; JY500_19220 [aer] (methylation, inhibition)
- cheZ -| cheY group (dephosphorylation)
- JY500_10105 [cheX] -| cheY group (dephosphorylation)
- fliN -| cheY group (dephosphorylation)
- Maltose -> malE
- D-Ribose -> JY500_14425 [rbsB]/JY500_16565 [rbsB]
- Dipeptide -> JY500_19870 [dppA]/JY500_19880 [dppA]

Genes
- JY500_00065: cache domain-containing protein [K03406]
- JY500_01020: MCP four helix bundle domain-containing protein [K03406]
- JY500_01715: methyl-accepting chemotaxis protein [K03406]
- JY500_01860: methyl-accepting chemotaxis protein [K03406]
- JY500_02580: hypothetical protein [K03406]
- JY500_05050: methyl-accepting chemotaxis protein [K03406]
- JY500_05220: methyl-accepting chemotaxis protein [K03406]
- JY500_07760: methyl-accepting chemotaxis protein [K03406]
- JY500_08375: methyl-accepting chemotaxis protein [K03406]
- JY500_09845: methyl-accepting chemotaxis protein [K03406]
- JY500_09865: methyl-accepting chemotaxis protein [K03406]
- JY500_12105: methyl-accepting chemotaxis protein [K03406]
- JY500_13160: PAS domain-containing protein [K03406]
- JY500_13165: HAMP domain-containing protein [K03406]
- JY500_13185: chemotaxis protein [K03406]
- JY500_14390: methyl-accepting chemotaxis protein [K03406]
- JY500_14460: methyl-accepting chemotaxis protein [K03406]
- JY500_14760: methyl-accepting chemotaxis protein [K03406]
- JY500_14765: methyl-accepting chemotaxis protein [K03406]
- JY500_16320: methyl-accepting chemotaxis protein [K03406]
- JY500_18170: chemotaxis protein [K03406]
- JY500_18190: hypothetical protein [K03406]
- JY500_18555: methyl-accepting chemotaxis protein [K03406]
- JY500_19365: methyl-accepting chemotaxis protein [K03406]
- JY500_20085: methyl-accepting chemotaxis protein [K03406]
- JY500_20200: methyl-accepting chemotaxis protein [K03406]
- JY500_20775: cache domain-containing protein [K03406]
- JY500_19220: methyl-accepting chemotaxis protein [K03776]
- malE (JY500_07280): maltose/maltodextrin ABC transporter substrate-binding protein MalE [K10108]
- malE (JY500_07290): maltose/maltodextrin ABC transporter substrate-binding protein MalE [K10108]
- malE (JY500_07740): maltose/maltodextrin ABC transporter substrate-binding protein MalE [K10108]
- malE (JY500_07775): maltose/maltodextrin ABC transporter substrate-binding protein MalE [K10108]
- malE (JY500_09400): maltose/maltodextrin ABC transporter substrate-binding protein MalE [K10108]
- malE (JY500_09850): maltose/maltodextrin ABC transporter substrate-binding protein MalE [K10108]
- JY500_14425: sugar ABC transporter substrate-binding protein [K10439]
- JY500_16565: substrate-binding domain-containing protein [K10439]
- JY500_19870: ABC transporter substrate-binding protein [K12368]
- JY500_19880: ABC transporter substrate-binding protein [K12368]
- JY500_01015: chemotaxis protein CheA [K03407; EC 2.7.13.3]
- JY500_10095: Hpt domain-containing protein [K03407; EC 2.7.13.3]
- JY500_12080: chemotaxis protein CheA [K03407; EC 2.7.13.3]
- JY500_13175: chemotaxis protein CheW [K03407; EC 2.7.13.3]
- JY500_18175: chemotaxis protein CheA [K03407; EC 2.7.13.3]
- JY500_01025: purine-binding chemotaxis protein CheW [K03408]
- JY500_13170: chemotaxis protein CheW [K03408]
- JY500_18165: purine-binding chemotaxis protein CheW [K03408]
- JY500_10100: response regulator [K03413]
- cheY (JY500_12090): chemotaxis response regulator CheY [K03413]
- JY500_13180: response regulator [K03413]
- JY500_18185: response regulator [K03413]
- cheZ (JY500_12085): protein phosphatase CheZ [K03414]
- JY500_10105: chemotaxis protein CheX [K03409]
- JY500_13145: chemotaxis response regulator protein-glutamate methylesterase [K03412; EC 3.1.1.61, 3.5.1.44]
- JY500_18150: chemotaxis response regulator protein-glutamate methylesterase [K03412; EC 3.1.1.61, 3.5.1.44]
- JY500_12095: chemotaxis protein CheV [K03415]
- JY500_12100: chemotaxis protein CheV [K03415]
- cheD (JY500_13150): chemoreceptor glutamine deamidase CheD [K03411; EC 3.5.1.44]
- JY500_18155: chemotaxis protein CheD [K03411; EC 3.5.1.44]
- JY500_13155: chemotaxis protein CheR [K00575; EC 2.1.1.80]
- JY500_18160: protein-glutamate O-methyltransferase CheR [K00575; EC 2.1.1.80]
- fliG (JY500_09250): flagellar motor switch protein FliG [K02410]
- fliM (JY500_09220): flagellar motor switch protein FliM [K02416]
- fliN (JY500_09215): flagellar motor switch protein FliN [K02417]
- JY500_09105: flagellar motor protein [K02556]
- motA (JY500_13195): flagellar motor stator protein MotA [K02556]
- motD (JY500_09115): flagellar motor protein MotD [K02557]
- motB (JY500_13190): flagellar motor protein MotB [K02557]

Name of this pathway: Bacterial chemotaxis - Niveibacterium microcysteis
KEGG pathway niv02030
Class: Cellular Processes > Cell motility

Chemotaxis is the process by which cells sense chemical gradients in their environment and then move towards more favorable conditions. In chemotaxis, events at the receptors control autophosphorylation of the CheA histidine kinase, and the phosphohistidine is the substrate for the response regulator CheY, which catalyzes the transfer of the phosphoryl group to a conserved aspartate. The resulting CheY-P can interact with the switch mechanism in the motor. This interaction causes a change in behavior, such as in direction or speed of rotation of flagella.
